Pathway: Benzoate degradation - Streptococcus parasuis
KEGG pathway spab00362
Organism: Streptococcus parasuis (Prokaryotes > Bacteria > Bacilli > Streptococcus)
Genes are placed on KEGG's reference pathway by orthology. The organism may not use every step.
Class: Metabolism > Xenobiotics biodegradation and metabolism

[Reactions]
* Catechol => 2-Hydroxymuconate semialdehyde. Catechol + Oxygen <=> 2-Hydroxymuconate semialdehyde (R00816, EC 1.13.11.2). Catalysed by catechol 2,3-dioxygenase: KQ224_03675.
* 2-Hydroxymuconate <=> gamma-Oxalocrotonate (R03966, EC 5.3.2.6). Catalysed by 4-oxalocrotonate tautomerase: KQ224_00925.
* Acetoacetyl-CoA => Acetyl-CoA. 2 Acetyl-CoA <=> CoA + Acetoacetyl-CoA (R00238, EC 2.3.1.9). Catalysed by acetyl-CoA C-acetyltransferase: KQ224_09305.
* 3-Sulfocatechol => 2-Hydroxymuconate. 3-Sulfocatechol + Oxygen + H2O <=> 2-Hydroxymuconate + Sulfite (R07795, EC 1.13.11.2). Catalysed by catechol 2,3-dioxygenase: KQ224_03675.
